Organism: Photobacterium aquimaris. Proteins placed by automatic annotation (unreviewed entries).

Sub-pathway: GMP from XMP (L-Gln route)
Step 1 of 1: GMP synthase (glutamine-hydrolyzing) (EC 6.3.5.2). Genes: guaA (PAQU9191_03457, A0A1Y6L1H0)
  XMP + L-glutamine + ATP + H2O = GMP + L-glutamate + AMP + diphosphate + 2 H(+) [RHEA:11680]

Pathway: GMP biosynthesis (purine metabolism) in Photobacterium aquimaris.
